Organism: Vaccinium macrocarpon
Source: MapMan bin assignment (PLAZA 5.0)

Genes assigned to this bin (3):
- vmacro05934
- vmacro18955
- vmacro18323

MapMan bin: Cellular respiration > oxidative phosphorylation > cytochrome c reductase complex > component cytochrome c1
Identifier: 2.4.3.2
Parent bin: Cellular respiration > oxidative phosphorylation > cytochrome c reductase complex
